EMBL GEMs Mastigocladus laminosus UU774: Murein Biosynthesis
Organism: Mastigocladus laminosus UU774
11 reactions and 4 genes.
The model file names no subsystems; reactions are grouped by the subsystem or pathway that their identifiers have in BiGG, VMH, KEGG or MetaCyc, so a group may be only a fragment of its pathway.

1. Murein D,D-carboxypeptidase (murein5p3p) (periplasm), EC 3.4.16.4
   H2O + Two linked disacharide pentapeptide and tripeptide murein units (uncrosslinked, middle of chain) => D-Alanine + Two linked disacharide tetrapeptide and tripeptide murein units (uncrosslinked, middle of chain)  (periplasm)
   Genes: WP_044450035.1

2. Murein polymerizing transglycosylase
   2 Undecaprenyl-diphospho-N-acetylmuramoyl-(N-acetylglucosamine)-L-ala-D-glu-meso-2,6-diaminopimeloyl-D-ala-D-ala [cytosol] => 2 H+ [cytosol] + 2 Undecaprenyl diphosphate [cytosol] + Two linked disacharide pentapeptide murein units (uncrosslinked, middle of chain) [periplasm]
   Genes: WP_044448195.1 or WP_044451033.1 or WP_072046638.1

3. Murein crosslinking transpeptidase 1A:(A2pm->D-ala) (periplasm)
   Two linked disacharide pentapeptide murein units (uncrosslinked, middle of chain) => D-Alanine + Two disacharide linked murein units, pentapeptide crosslinked tetrapeptide (A2pm->D-ala) (middle of chain)  (periplasm)
   Genes: WP_072046638.1

4. Murein D,D-carboxypeptidase (murein5px4p) (periplasm), EC 3.4.16.4
   H2O + Two disacharide linked murein units, pentapeptide crosslinked tetrapeptide (A2pm->D-ala) (middle of chain) => D-Alanine + Two disacharide linked murein units, tetrapeptide corsslinked tetrapeptide (A2pm->D-ala) (middle of chain)  (periplasm)
   Genes: WP_044450035.1

5. Murein crosslinking transpeptidase 1B:(A2pm->A2pm) (periplasm)
   Two linked disacharide pentapeptide murein units (uncrosslinked, middle of chain) => D-Alanyl-D-alanine + Two disacharide linked murein units, pentapeptide corsslinked tripeptide (A2pm->A2pm) (middle of chain)  (periplasm)

6. Murein L,D-carboxypeptidase (murein5px3p) (periplasm), EC 3.4.17.13
   H2O + Two disacharide linked murein units, pentapeptide corsslinked tripeptide (A2pm->A2pm) (middle of chain) => D-Alanyl-D-alanine + Two disacharide linked murein units, tripeptide crosslinked tripeptide (A2pm->A2pm) (middle of chain)  (periplasm)

7. Murein D,D-carboxypeptidase (murein5p5p) (periplasm), EC 3.4.16.4
   H2O + Two linked disacharide pentapeptide murein units (uncrosslinked, middle of chain) => D-Alanine + Two linked disacharide pentapeptide and tetrapeptide murein units (uncrosslinked, middle of chain)  (periplasm)
   Genes: WP_044450035.1

8. Murein D,D-carboxypeptidase (murein5p4p) (periplasm), EC 3.4.16.4
   H2O + Two linked disacharide pentapeptide and tetrapeptide murein units (uncrosslinked, middle of chain) => D-Alanine + Two linked disacharide tetrapeptide murein units (uncrosslinked, middle of chain)  (periplasm)
   Genes: WP_044450035.1

9. Murein polymerizing transglycosylase 2 (three linked units)
   Undecaprenyl-diphospho-N-acetylmuramoyl-(N-acetylglucosamine)-L-ala-D-glu-meso-2,6-diaminopimeloyl-D-ala-D-ala [cytosol] + Two linked disacharide pentapeptide murein units (uncrosslinked, middle of chain) [periplasm] => H+ [cytosol] + Undecaprenyl diphosphate [cytosol] + Three linked disacharide pentapeptide murein units (uncrosslinked, middle of chain) [periplasm]
   Genes: WP_044451033.1

10. Murein crosslinking transpeptidase 1A:(A2pm->D-ala) (periplasm)
   Three linked disacharide pentapeptide murein units (uncrosslinked, middle of chain) => 2 D-Alanine + Three disacharide linked murein units (pentapeptide crosslinked tetrapeptide (A2pm->D-ala) tetrapeptide corsslinked tetrapeptide (A2pm->D-ala)) (middle of chain)  (periplasm)
   Genes: WP_072046638.1

11. Murein D,D-carboxypeptidase (murein5px4px4p) (periplasm), EC 3.4.16.4
   H2O + Three disacharide linked murein units (pentapeptide crosslinked tetrapeptide (A2pm->D-ala) tetrapeptide corsslinked tetrapeptide (A2pm->D-ala)) (middle of chain) => D-Alanine + Three disacharide linked murein units (tetrapeptide crosslinked tetrapeptide (A2pm->D-ala) & tetrapeptide corsslinked tetrapeptide (A2pm->D-ala)) (middle of chain)  (periplasm)
   Genes: WP_044450035.1

Genes: WP_072046638.1, WP_044450035.1, WP_044448195.1, WP_044451033.1